MapMan bin: Nutrient uptake > sulfur assimilation > sulfite detoxification > sulfite oxidase
Species: Zea mays
Database: MapMan bin assignment (PLAZA 5.0)
Identifier: 25.2.2.1
Parent bin: Nutrient uptake > sulfur assimilation > sulfite detoxification

Genes assigned to this bin (1):
- LOC103642918 (sulfite oxidase)
